Pathway: Sulfur metabolism - Erwinia tasmaniensis
KEGG pathway eta00920
Organism: Erwinia tasmaniensis (Prokaryotes > Bacteria > Enterobacteria > Erwinia)
The steps and any description are KEGG's general ones. This genome's genes are matched to them by orthology.
Class: Metabolism > Energy metabolism

Sulfur is an essential element for life and the metabolism of organic sulfur compounds plays an important role in the global sulfur cycle. Sulfur occurs in various oxidation states ranging from +6 in sulfate to -2 in sulfide (H2S). Sulfate reduction can occur in both an energy consuming assimilatory pathway and an energy producing dissimilatory pathway. The assimilatory pathway, which is found in a wide range of organisms, produces reduced sulfur compounds for the biosynthesis of S-containing amino acids and does not lead to direct excretion of sulfide. In the dissimilatory pathway, which is restricted to obligatory anaerobic bacterial and archaeal lineages, sulfate (or sulfur) is the terminal electron acceptor of the respiratory chain producing large quantities of inorganic sulfide. Both pathways start from the activation of sulfate by reaction with ATP to form adenylyl sulfate (APS). In the assimilatory pathway APS is converted to 3'-phosphoadenylyl sulfate (PAPS) and then reduced to sulfite, and sulfite is further reduced to sulfide by the assimilatory sulfite reductase. In the dissimilatory pathway APS is directly reduced to sulfite, and sulfite is further reduced to sulfide by the dissimilatory sulfite reductase. The capacity for oxidation of sulfur is quite widespread among bacteria and archaea, comprising phototrophs and chemolithoautotrophs. The SOX (sulfur-oxidation) system is a well-known sulfur oxidation pathway and is found in both photosynthetic and non-photosynthetic sulfur-oxidizing bacteria. Green sulfur bacteria and purple sulfur bacteria carry out anoxygenic photosynthesis with reduced sulfur compounds such as sulfide and elemental sulfur, as well as thiosulfate (in some species with the SOX system), as the electron donor for photoautotrophic growth. In some chemolithoautotrophic sulfur oxidizers (such as Thiobacillus denitrificans), it has been suggested that dissimilatory sulfur reduction enzymes operate in the reverse direction, forming a sulfur oxidation pathway from sulfite to APS and then to sulfate.

Assimilatory sulfate reduction, sulfate => H2S (module M00176, complete in this genome)
1. Sulfate <=> Adenylyl sulfate. ATP + Sulfate <=> Diphosphate + Adenylyl sulfate (R00529, EC 2.7.7.4). Catalysed by sulfate adenylyltransferase subunit 1: cysN (ETA_27050); sulfate adenylyltransferase subunit 2: cysD (ETA_27060).
2. Adenylyl sulfate => 3'-Phosphoadenylyl sulfate. ATP + Adenylyl sulfate <=> ADP + 3'-Phosphoadenylyl sulfate (R00509, EC 2.7.1.25). Catalysed by adenylylsulfate kinase: cysC (ETA_27040).
3. 3'-Phosphoadenylyl sulfate => Sulfite. Thioredoxin + 3'-Phosphoadenylyl sulfate <=> Thioredoxin disulfide + Sulfite + Adenosine 3',5'-bisphosphate (R02021, EC 1.8.4.8). Catalysed by phosphoadenosine phosphosulfate reductase: cysH (ETA_27090).
4. Sulfite <=> Hydrogen sulfide. Hydrogen sulfide + 3 NADP+ + 3 H2O <=> Sulfite + 3 NADPH + 3 H+ (R00858, EC 1.8.1.2). Catalysed by sulfite reductase (NADPH) flavoprotein alpha-component: ETA_03070, cysJ (ETA_27110); sulfite reductase (NADPH) hemoprotein beta-component: cysI (ETA_27100).

Cysteine biosynthesis, serine => cysteine (module M00021, complete in this genome)
1. L-Serine => O-Acetyl-L-serine. L-Serine + Acetyl-CoA <=> O-Acetyl-L-serine + CoA (R00586, EC 2.3.1.30). Catalysed by serine O-acetyltransferase: cysE (ETA_00920).
2. O-Acetyl-L-serine + Hydrogen sulfide => L-Cysteine. O-Acetyl-L-serine + Hydrogen sulfide <=> L-Cysteine + Acetate (R00897, EC 2.5.1.47). Catalysed by cysteine synthase: cysK (ETA_11000), ETA_27490.

Further reactions
- 3'-Phosphoadenylyl sulfate => Adenylyl sulfate. 3'-Phosphoadenylyl sulfate + H2O <=> Adenylyl sulfate + Orthophosphate (R00508, EC 3.1.3.7). Catalysed by 3'(2'), 5'-bisphosphate nucleotidase: cysQ (ETA_29460).
- O-Succinyl-L-homoserine + Hydrogen sulfide => Succinate + L-Homocysteine. O-Succinyl-L-homoserine + Hydrogen sulfide <=> L-Homocysteine + Succinate (R01288, EC 2.5.1.48). Catalysed by cystathionine gamma-synthase: metB (ETA_01270).
- Thiosulfate => Sulfite. Thiosulfate + Cyanide ion <=> Sulfite + Thiocyanate (R01931, EC 2.8.1.1). Catalysed by thiosulfate/3-mercaptopyruvate sulfurtransferase: sseA (ETA_10230); thiosulfate sulfurtransferase: glpE (ETA_32410).
- L-Homoserine => O-Succinyl-L-homoserine. Succinyl-CoA + L-Homoserine <=> CoA + O-Succinyl-L-homoserine (R01777, EC 2.3.1.46). Catalysed by homoserine O-succinyltransferase/O-acetyltransferase: metA (ETA_31200).
- Taurine => Sulfite. Taurine + 2-Oxoglutarate + Oxygen <=> Sulfite + Aminoacetaldehyde + Succinate + CO2 (R05320, EC 1.14.11.17). Catalysed by taurine dioxygenase: tauD (ETA_31810).
- Alkanesulfonate => Sulfite. Alkanesulfonate + Reduced FMN + Oxygen <=> Aldehyde + FMN + Sulfite + H2O (R07210, EC 1.14.14.5). Catalysed by FMN reductase: ycbP (ETA_21170); alkanesulfonate monooxygenase: ssuD (ETA_21190).
- Methanesulfonic acid => Sulfite. Methanesulfonic acid + Reduced FMN + Oxygen <=> FMN + Sulfite + H2O + Formaldehyde (R10206, EC 1.14.14.34, 1.14.14.5). Catalysed by FMN reductase: ycbP; alkanesulfonate monooxygenase: ssuD.

Other genes on the map
- cysP (ETA_10900): Thiosulfate-binding protein [K02048]
- sbp (ETA_00990): Periplasmic sulphate binding protein [K23163]
- cysT (ETA_10910): Sulfate ABC transporter permease [K02046]
- cysW (ETA_10920): Sulfate transport system permease protein [K02047]
- cysA (ETA_10930): Sulfate/thiosulfate import ATP-binding protein [K02045; EC 7.3.2.3]
- tauA (ETA_31840): Taurine transport system periplasmic protein [K15551]
- tauC (ETA_31820): Taurine transport system permease protein [K15552]
- tauB (ETA_31830): Taurine transport ATP-binding protein [K10831; EC 7.6.2.7]
- ssuA (ETA_21180): Aliphatic sulfonates binding protein [K15553]
- ssuC (ETA_21200): Aliphatic sulfonates transport permease protein [K15554]
- ssuB (ETA_21210): Putative aliphatic sulfonates transport ATP-binding protein [K15555; EC 7.6.2.14]

Modules complete in this genome
- Cysteine biosynthesis, serine => cysteine (M00021)
- Assimilatory sulfate reduction, sulfate => H2S (M00176)
